Starch and sucrose metabolism in unclassified Oscillibacter (metagenomic species pangenome msp_0435)
Subsystem of Gut microbiome atlas model msp_0435, a genome-scale metabolic model of unclassified Oscillibacter (metagenomic species pangenome msp_0435). It holds 8 reactions.
The model file names no subsystems; reactions are grouped by the subsystem or pathway that their identifiers have in BiGG, VMH, KEGG or MetaCyc, so a group may be only a fragment of its pathway.

reaction | equation | compartment | EC | gene rule | PMID
beta-D-Glucose 1-phosphate 1,6-phosphomutase | beta-D-Glucose 1-phosphate ⇌ beta-D-Glucose 6-phosphate | cytosol | 5.4.2.6 | - | -
1,4-alpha-D-Glucan:orthophosphate alpha-D-glucosyltransferase | Phosphate + H+ + Starch ⇌ Glucose-1-phosphate + Amylose | cytosol | 2.4.1.1 | - | -
ATP:alpha-D-glucose-1-phosphate adenyltransferase | ATP + Glucose-1-phosphate ⇌ PPi + ADPglucose | cytosol | 2.7.7.27 | - | -
1,4-alpha-D-Glucan maltohydrolase | Starch → 4 D-Glucose + Maltose | cytosol | 3.2.1.2 | - | -
Amylomaltase (maltotriose) | Maltose + Amylotriose ⇌ D-Glucose + Maltotetraose | cytosol | 2.4.1.25 | - | -
Amylomaltase (maltotetraose) | Maltose + Maltotetraose ⇌ D-Glucose + Maltopentaose | cytosol | 2.4.1.25 | - | -
Amylomaltase (maltopentaose) | Maltose + Maltopentaose ⇌ D-Glucose + Maltohexaose | cytosol | 2.4.1.25 | - | -
alpha-D-Glucoside glucohydrolase | H2O + Maltose → 2 D-Glucose | cytosol | 3.2.1.20 | - | -